# Aminoacyl-tRNA biosynthesis - Neisseria gonorrhoeae NCCP11945
KEGG pathway ngk00970
Organism: Neisseria gonorrhoeae NCCP11945 (Prokaryotes > Bacteria > Betaproteobacteria > Neisseria)
Genes are placed on KEGG's reference pathway by orthology. The organism may not use every step.
Class: Genetic Information Processing > Translation

[Reactions]
- L-Tyrosine => L-Tyrosyl-tRNA(Tyr). ATP + L-Tyrosine + tRNA(Tyr) <=> AMP + Diphosphate + L-Tyrosyl-tRNA(Tyr) (R02918, EC 6.1.1.1). Catalysed by tyrosyl-tRNA synthetase: NGK_0091.
- L-Alanine => L-Alanyl-tRNA. ATP + L-Alanine + tRNA(Ala) <=> AMP + Diphosphate + L-Alanyl-tRNA (R03038, EC 6.1.1.7). Catalysed by alanyl-tRNA synthetase: NGK_0251.
- L-Arginine => L-Arginyl-tRNA(Arg). ATP + L-Arginine + tRNA(Arg) <=> AMP + Diphosphate + L-Arginyl-tRNA(Arg) (R03646, EC 6.1.1.19). Catalysed by arginyl-tRNA synthetase: NGK_0832.
- L-Asparaginyl-tRNA(Asn) => L-Aspartyl-tRNA(Asn). L-Asparaginyl-tRNA(Asn) + L-Glutamate + Orthophosphate + ADP <=> L-Aspartyl-tRNA(Asn) + L-Glutamine + ATP + H2O (R04212, EC 6.3.5.6). Catalysed by aspartyl-tRNA(Asn)/glutamyl-tRNA(Gln) amidotransferase subunit A: NGK_1245; aspartyl-tRNA(Asn)/glutamyl-tRNA(Gln) amidotransferase subunit B: NGK_1247; aspartyl-tRNA(Asn)/glutamyl-tRNA(Gln) amidotransferase subunit C: NGK_1244.
- L-Cysteine => L-Cysteinyl-tRNA(Cys). ATP + L-Cysteine + tRNA(Cys) <=> AMP + Diphosphate + L-Cysteinyl-tRNA(Cys) (R03650, EC 6.1.1.16). Catalysed by cysteinyl-tRNA synthetase: NGK_2247.
- L-Glutamine => Glutaminyl-tRNA. ATP + L-Glutamine + tRNA(Gln) <=> AMP + Diphosphate + Glutaminyl-tRNA (R03652, EC 6.1.1.18). Catalysed by glutaminyl-tRNA synthetase: NGK_0294.
- Glutaminyl-tRNA => L-Glutamyl-tRNA(Gln). Glutaminyl-tRNA + L-Glutamate + Orthophosphate + ADP <=> L-Glutamyl-tRNA(Gln) + L-Glutamine + ATP + H2O (R03905, EC 6.3.5.7). Catalysed by aspartyl-tRNA(Asn)/glutamyl-tRNA(Gln) amidotransferase subunit A: NGK_1245; aspartyl-tRNA(Asn)/glutamyl-tRNA(Gln) amidotransferase subunit B: NGK_1247; aspartyl-tRNA(Asn)/glutamyl-tRNA(Gln) amidotransferase subunit C: NGK_1244.
- Glycine => Glycyl-tRNA(Gly). ATP + Glycine + tRNA(Gly) <=> AMP + Diphosphate + Glycyl-tRNA(Gly) (R03654, EC 6.1.1.14). Catalysed by glycyl-tRNA synthetase alpha chain: NGK_2628; glycyl-tRNA synthetase beta chain: NGK_2629.
- L-Histidine => L-Histidyl-tRNA(His). ATP + L-Histidine + tRNA(His) <=> AMP + Diphosphate + L-Histidyl-tRNA(His) (R03655, EC 6.1.1.21). Catalysed by histidyl-tRNA synthetase: NGK_0594.
- L-Isoleucine => L-Isoleucyl-tRNA(Ile). ATP + L-Isoleucine + tRNA(Ile) <=> AMP + Diphosphate + L-Isoleucyl-tRNA(Ile) (R03656, EC 6.1.1.5). Catalysed by isoleucyl-tRNA synthetase: NGK_0100.
- L-Leucine => L-Leucyl-tRNA. ATP + L-Leucine + tRNA(Leu) <=> AMP + Diphosphate + L-Leucyl-tRNA (R03657, EC 6.1.1.4). Catalysed by leucyl-tRNA synthetase: NGK_0009.
- L-Lysine => L-Lysyl-tRNA. ATP + L-Lysine + tRNA(Lys) <=> AMP + Diphosphate + L-Lysyl-tRNA (R03658, EC 6.1.1.6). Catalysed by lysyl-tRNA synthetase, class II: NGK_1717.
- L-Methionine => L-Methionyl-tRNA. ATP + L-Methionine + tRNA(Met) <=> AMP + Diphosphate + L-Methionyl-tRNA (R03659, EC 6.1.1.10). Catalysed by methionyl-tRNA synthetase: NGK_2189.
- L-Methionyl-tRNA + 10-Formyltetrahydrofolate <=> Tetrahydrofolate + N-Formylmethionyl-tRNA (R03940, EC 2.1.2.9). Catalysed by methionyl-tRNA formyltransferase: NGK_2398.
- L-Phenylalanine => L-Phenylalanyl-tRNA(Phe). ATP + L-Phenylalanine + tRNA(Phe) <=> AMP + Diphosphate + L-Phenylalanyl-tRNA(Phe) (R03660, EC 6.1.1.20). Catalysed by phenylalanyl-tRNA synthetase alpha chain: NGK_0448; phenylalanyl-tRNA synthetase beta chain: NGK_0453.
- L-Proline => L-Prolyl-tRNA(Pro). ATP + L-Proline + tRNA(Pro) <=> AMP + Diphosphate + L-Prolyl-tRNA(Pro) (R03661, EC 6.1.1.15). Catalysed by prolyl-tRNA synthetase: NGK_1358.
- L-Serine => L-Seryl-tRNA(Ser). ATP + L-Serine + tRNA(Ser) <=> AMP + Diphosphate + L-Seryl-tRNA(Ser) (R03662, EC 6.1.1.11). Catalysed by seryl-tRNA synthetase: NGK_1560.
- L-Threonine => L-Threonyl-tRNA(Thr). ATP + L-Threonine + tRNA(Thr) <=> AMP + Diphosphate + L-Threonyl-tRNA(Thr) (R03663, EC 6.1.1.3). Catalysed by threonyl-tRNA synthetase: NGK_0443.
- L-Tryptophan => L-Tryptophanyl-tRNA(Trp). ATP + L-Tryptophan + tRNA(Trp) <=> AMP + Diphosphate + L-Tryptophanyl-tRNA(Trp) (R03664, EC 6.1.1.2). Catalysed by tryptophanyl-tRNA synthetase: NGK_0741.
- L-Valine => L-Valyl-tRNA(Val). ATP + L-Valine + tRNA(Val) <=> AMP + Diphosphate + L-Valyl-tRNA(Val) (R03665, EC 6.1.1.9). Catalysed by valyl-tRNA synthetase: NGK_2464.
- L-Aspartate => L-Aspartyl-tRNA(Asp). tRNA(Asp) + L-Aspartate + ATP <=> L-Aspartyl-tRNA(Asp) + Diphosphate + AMP (R05577, EC 6.1.1.12). Catalysed by aspartyl-tRNA synthetase: NGK_1761.
- L-Glutamate => L-Glutamyl-tRNA(Glu). tRNA(Glu) + L-Glutamate + ATP <=> L-Glutamyl-tRNA(Glu) + Diphosphate + AMP (R05578, EC 6.1.1.17). Catalysed by glutamyl-tRNA synthetase: NGK_2326.
- L-Serine => L-Seryl-tRNA(Sec). ATP + L-Serine + tRNA(Sec) <=> AMP + Diphosphate + L-Seryl-tRNA(Sec) (R08218, EC 6.1.1.11). Catalysed by seryl-tRNA synthetase: NGK_1560.

[Other genes on the map]
- NGK_trnaAla2: tRNA-Ala [K14218]
- NGK_trnaAla1: tRNA-Ala [K14218]
- NGK_trnaAla4: tRNA-Ala [K14218]
- NGK_trnaAla5: tRNA-Ala [K14218]
- NGK_trnaAla3: tRNA-Ala [K14218]
- NGK_tRNAArg4: tRNA-Arg [K14219]
- NGK_trnaArg3: tRNA-Arg [K14219]
- NGK_trnaArg5: tRNA-Arg [K14219]
- NGK_trnaArg1: tRNA-Arg [K14219]
- NGK_trnaArg2: tRNA-Arg [K14219]
- NGK_trnaAsn1: tRNA-Asn [K14220]
- NGK_trnaAsn2: tRNA-Asn [K14220]
- NGK_trnaAsp1: tRNA-Asp [K14221]
- NGK_trnaAsp2: tRNA-Asp [K14221]
- NGK_trnaCys1: tRNA-Cys [K14222]
- NGK_trnaGln1: tRNA-Gln [K14223]
- NGK_trnaGln2: tRNA-Gln [K14223]
- NGK_tRNAGlu3: tRNA-Glu [K14224]
- NGK_trnaGlu1: tRNA-Glu [K14224]
- NGK_trnaGlu2: tRNA-Glu [K14224]
- NGK_trnaGly4: tRNA-Gly [K14225]
- NGK_trnaGly1: tRNA-Gly [K14225]
- NGK_trnaGly3: tRNA-Gly [K14225]
- NGK_trnaGly2: tRNA-Gly [K14225]
- NGK_trnaHis1: tRNA-His [K14226]
- NGK_trnaIle1: tRNA-Ile [K14227]
- NGK_trnaIle3: tRNA-Ile [K14227]
- NGK_trnaIle4: tRNA-Ile [K14227]
- NGK_trnaIle2: tRNA-Ile [K14227]
- NGK_trnaLeu5: tRNA-Leu [K14228]
- NGK_trnaLeu1: tRNA-Leu [K14228]
- NGK_trnaLeu3: tRNA-Leu [K14228]
- NGK_trnaLeu4: tRNA-Leu [K14228]
- NGK_trnaLeu2: tRNA-Leu [K14228]
- NGK_trnaLys2: tRNA-Lys [K14229]
- NGK_trnaLys1: tRNA-Lys [K14229]
- NGK_trnaMet1: tRNA-Met [K14230]
- NGK_trnaMet2: tRNA-Met [K14230]
- NGK_trnaMet3: tRNA-Met [K14230]
- NGK_trnaPhe1: tRNA-Phe [K14231]
- NGK_trnaPro1: tRNA-Pro [K14232]
- NGK_tRNAPro3: tRNA-Pro [K14232]
- NGK_trnaPro2: tRNA-Pro [K14232]
- NGK_trnaSer2: tRNA-Ser [K14233]
- NGK_trnaSer1: tRNA-Ser [K14233]
- NGK_trnaSer3: tRNA-Ser [K14233]
- NGK_trnaSer4: tRNA-Ser [K14233]
- NGK_trnaThr2: tRNA-Thr [K14234]
- NGK_trnaThr3: tRNA-Thr [K14234]
- NGK_trnaThr1: tRNA-Thr [K14234]
- NGK_trnaTrp1: tRNA-Trp [K14235]
- NGK_trnaTyr1: tRNA-Tyr [K14236]
- NGK_trnaVal2: tRNA-Val [K14237]
- NGK_trnaVal3: tRNA-Val [K14237]
- NGK_trnaVal1: tRNA-Val [K14237]
